RNA processing > organelle machinery > RNA modification > C-to-U RNA editing > PPR-type RNA editing factor activities > RNA editing factor (ELI1)
Oryza brachyantha, MapMan bin assignment (PLAZA 5.0)

Identifier: 16.11.3.3.4.47
Parent bin: RNA processing > organelle machinery > RNA modification > C-to-U RNA editing > PPR-type RNA editing factor activities

Genes assigned to this bin (1):
- LOC102715870 (pentatricopeptide repeat-containing protein ELI1, chloroplastic)
